# Glycerolipid metabolism - Stakelama tenebrarum
KEGG pathway spzr00561
Organism: Stakelama tenebrarum (Prokaryotes > Bacteria > Alphaproteobacteria > Stakelama)
Derived from the reference map by orthology, which does not show that the pathway is active here.
Class: Metabolism > Lipid metabolism

Reactions
* 1-Acyl-sn-glycerol 3-phosphate => Phosphatidate. Phosphatidate + CoA <=> 1-Acyl-sn-glycerol 3-phosphate + Acyl-CoA (R02241, EC 2.3.1.51). Catalysed by 1-acyl-sn-glycerol-3-phosphate acyltransferase: G5C33_00815.
* Glycerol => sn-Glycerol 3-phosphate. ATP + Glycerol <=> ADP + sn-Glycerol 3-phosphate (R00847, EC 2.7.1.30). Catalysed by glycerol kinase: G5C33_12610.
* Acyl phosphate + sn-Glycerol 3-phosphate => 1-Acyl-sn-glycerol 3-phosphate. Acyl phosphate + sn-Glycerol 3-phosphate <=> 1-Acyl-sn-glycerol 3-phosphate + Orthophosphate (R12241, EC 2.3.1.275). Catalysed by acyl phosphate:glycerol-3-phosphate acyltransferase: plsY (G5C33_03490).
* 1,2-Diacyl-sn-glycerol => 1,2-Diacyl-3-alpha-D-glucosyl-sn-glycerol. UDP-glucose + 1,2-Diacyl-sn-glycerol <=> UDP + 1,2-Diacyl-3-alpha-D-glucosyl-sn-glycerol (R10850, EC 2.4.1.337). Catalysed by 1,2-diacylglycerol 3-alpha-glucosyltransferase/glucuronosyltransferase: G5C33_15890.
* D-Glyceraldehyde <=> D-Glycerate. D-Glyceraldehyde + NAD+ + H2O <=> D-Glycerate + NADH + H+ (R01752, EC 1.2.1.3). Catalysed by aldehyde dehydrogenase (NAD+): G5C33_13755, G5C33_14300.
* D-Glycerate => 2-Phospho-D-glycerate. D-Glycerate + ATP <=> 2-Phospho-D-glycerate + ADP (R08572, EC 2.7.1.165). Catalysed by glycerate 2-kinase: G5C33_02495.
* Acyl-[acyl-carrier protein] => Acyl phosphate. Acyl-[acyl-carrier protein] + Orthophosphate <=> Acyl phosphate + Acyl-carrier protein (R12240, EC 2.3.1.274). Catalysed by phosphate acyltransferase: plsX (G5C33_01030).
